CDP-diacylglycerol biosynthesis in Candidatus Protofrankia californiensis

Class: Phospholipid metabolism. Proteins placed by automatic annotation (unreviewed entries).

Sub-pathway: CDP-diacylglycerol from sn-glycerol 3-phosphate
Step 3 of 3: phosphatidate cytidylyltransferase (EC 2.7.7.41). Genes: FDG2_5374 (A0A1C3PCQ8)
  a 1,2-diacyl-sn-glycero-3-phosphate + CTP + H(+) = a CDP-1,2-diacyl-sn-glycerol + diphosphate [RHEA:16229]
